Protoporphyrin-IX biosynthesis in Trichlorobacter thiogenes

Class: Porphyrin-containing compound metabolism. Proteins placed by automatic annotation (unreviewed entries).

Sub-pathway: 5-aminolevulinate from L-glutamyl-tRNA(Glu)
Step 1 of 2: glutamyl-tRNA reductase (EC 1.2.1.70). Genes: hemA (SAMN02745119_01338, A0A1T4MKH8)
  (S)-4-amino-5-oxopentanoate + tRNA(Glu) + NADP(+) = L-glutamyl-tRNA(Glu) + NADPH + H(+) [RHEA:12344]
Step 2 of 2: glutamate-1-semialdehyde 2,1-aminomutase (EC 5.4.3.8). Genes: hemL (SAMN02745119_01152, A0A1T4M4G2)
  (S)-4-amino-5-oxopentanoate = 5-aminolevulinate [RHEA:14265]

Sub-pathway: coproporphyrinogen-III from 5-aminolevulinate
Step 1 of 4: porphobilinogen synthase (EC 4.2.1.24). Genes: SAMN02745119_01216 (A0A1T4MBF6)
  2 5-aminolevulinate = porphobilinogen + 2 H2O + H(+) [RHEA:24064]
Step 2 of 4: hydroxymethylbilane synthase (EC 2.5.1.61). Genes: hemC (SAMN02745119_01339, A0A1T4MK31)
  4 porphobilinogen + H2O = hydroxymethylbilane + 4 NH4(+) [RHEA:13185]
Step 4 of 4: uroporphyrinogen decarboxylase (EC 4.1.1.37). Genes: hemE (SAMN02745119_00007, A0A1T4JRG3)
  uroporphyrinogen III + 4 H(+) = coproporphyrinogen III + 4 CO2 [RHEA:19865]
